AGORA2 Lactobacillus buchneri CD034: Glycerophospholipid metabolism (part 2 of 2)
Organism: Lactobacillus buchneri CD034
179 reactions and 69 genes.
Reactions are grouped by the subsystem they have in other AGORA2 strains.

reaction | equation | compartment | EC | gene rule | PMID
isotetradecanoyl-Phosphatidylglycerophosphate phosphohydrolase | H2O + Phosphatidylglycerophosphate (12-methyltridecanoyl, iso-C14) => Phosphatidylglycerol (12-methyltridecanoyl, iso-C14) + phosphate | cytoplasm | 3.1.3.27 | KE627_RS04290 [WP_013728798.1] | -
isopentadecanoyl-glycerol-3-phosphate O-acyltransferase | Glycerol 3-phosphate + H+ + fa3coa,Iso-C15:0 CoA Isopentadecanoyl-CoA => 1-isopentadecanoyl-sn-glycerol 3-phosphate (13-methyl-tetradecanoyl, iso-C15) + CoA | cytoplasm | 2.3.1.15 | WP_014939984.1 or (LBUCD034_RS06065 and LBUCD034_RS06145) | -
isopentadecanoyl-1-acylglycerol-3-phosphate O-acyltransferase | 1-isopentadecanoyl-sn-glycerol 3-phosphate (13-methyl-tetradecanoyl, iso-C15) + fa3coa,Iso-C15:0 CoA Isopentadecanoyl-CoA => CoA + H+ + 1,2-diisopentadecanoyl-sn-glycerol 3-phosphate (13-methyl-tetradecanoyl, iso-C15) | cytoplasm | 2.3.1.51 | WP_014939885.1 or LBUCD034_RS05360 or WP_014940593.1 | -
isopentadecanoyl-phosphatidate cytidylyltransferase | CTP + H+ + 1,2-diisopentadecanoyl-sn-glycerol 3-phosphate (13-methyl-tetradecanoyl, iso-C15) => CDP-1,2-diisopentadecanoylglycerol (13-methyl-tetradecanoyl, iso-C15) + Diphosphate | cytoplasm | 2.7.7.41 | KE627_RS10980 [WP_013727791.1] or LBUCD034_RS05415 | -
isopentadecanoyl-CDPdiacylglycerolsn-glycerol-3-phosphate 3-phosphatidyltransferase | CDP-1,2-diisopentadecanoylglycerol (13-methyl-tetradecanoyl, iso-C15) + Glycerol 3-phosphate => CMP + H+ + Phosphatidylglycerophosphate (13-methyltetradecanoyl, iso-C15) | cytoplasm | 2.7.8.5 | LBUCD034_RS05085 or pgsA [WP_014939844.1] | -
isopentadecanoyl-Phosphatidylglycerophosphate phosphohydrolase | H2O + Phosphatidylglycerophosphate (13-methyltetradecanoyl, iso-C15) => Phosphatidylglycerol (13-methyltetradecanoyl, iso-C15) + phosphate | cytoplasm | 3.1.3.27 | KE627_RS04290 [WP_013728798.1] | -
isohexadecanoyl-glycerol-3-phosphate O-acyltransferase | Glycerol 3-phosphate + H+ + fa6coa,Iso-C16:0 CoA Isohexadecanoyl-CoA => 1-isohexadecanoyl-sn-glycerol 3-phosphate (14-methyl-pentadecanoyl, iso-C16) + CoA | cytoplasm | 2.3.1.15 | WP_014939984.1 or (LBUCD034_RS06065 and LBUCD034_RS06145) | -
isohexadecanoyl-1-acylglycerol-3-phosphate O-acyltransferase | 1-isohexadecanoyl-sn-glycerol 3-phosphate (14-methyl-pentadecanoyl, iso-C16) + fa6coa,Iso-C16:0 CoA Isohexadecanoyl-CoA => CoA + H+ + 1,2-diisohexadecanoyl-sn-glycerol 3-phosphate (14-methyl-pentadecanoyl, iso-C16) | cytoplasm | 2.3.1.51 | WP_014940593.1 or LBUCD034_RS05360 or WP_014939885.1 | -
isohexadecanoyl-phosphatidate cytidylyltransferase | CTP + H+ + 1,2-diisohexadecanoyl-sn-glycerol 3-phosphate (14-methyl-pentadecanoyl, iso-C16) => CDP-1,2-diisohexadecanoylglycerol (14-methyl-pentadecanoyl, iso-C16) + Diphosphate | cytoplasm | 2.7.7.41 | LBUCD034_RS05415 or KE627_RS10980 [WP_013727791.1] | -
isohexadecanoyl-CDPdiacylglycerolsn-glycerol-3-phosphate 3-phosphatidyltransferase | CDP-1,2-diisohexadecanoylglycerol (14-methyl-pentadecanoyl, iso-C16) + Glycerol 3-phosphate => CMP + H+ + Phosphatidylglycerophosphate (14-methylpentadecanoyl, iso-C16) | cytoplasm | 2.7.8.5 | pgsA [WP_014939844.1] or LBUCD034_RS05085 | -
isohexadecanoyl-Phosphatidylglycerophosphate phosphohydrolase | H2O + Phosphatidylglycerophosphate (14-methylpentadecanoyl, iso-C16) => Phosphatidylglycerol (14-methylpentadecanoyl, iso-C16) + phosphate | cytoplasm | 3.1.3.27 | KE627_RS04290 [WP_013728798.1] | -
isoheptadecanoyl-glycerol-3-phosphate O-acyltransferase | Glycerol 3-phosphate + fa11coa, Iso-C17:0 CoA Isoheptadecanoyl-CoA => 1-isoheptadecanoyl-sn-glycerol 3-phosphate (15-methyl-hexadecanoyl, iso-C17) + CoA | cytoplasm | 2.3.1.15 | WP_014939984.1 or (LBUCD034_RS06145 and LBUCD034_RS06065) | -
isoheptadecanoyl-1-acylglycerol-3-phosphate O-acyltransferase | 1-isoheptadecanoyl-sn-glycerol 3-phosphate (15-methyl-hexadecanoyl, iso-C17) + fa11coa, Iso-C17:0 CoA Isoheptadecanoyl-CoA => CoA + 1,2-diisoheptadecanoyl-sn-glycerol 3-phosphate (15-methyl-hexadecanoyl, iso-C17) | cytoplasm | 2.3.1.51 | LBUCD034_RS05360 or WP_014939885.1 or WP_014940593.1 | -
isoheptadecanoyl-phosphatidate cytidylyltransferase | CTP + H+ + 1,2-diisoheptadecanoyl-sn-glycerol 3-phosphate (15-methyl-hexadecanoyl, iso-C17) => CDP-1,2-diisoheptadecanoylglycerol (15-methyl-hexadecanoyl, iso-C17) + Diphosphate | cytoplasm | 2.7.7.41 | LBUCD034_RS05415 or KE627_RS10980 [WP_013727791.1] | -
isoheptadecanoyl-CDPdiacylglycerolsn-glycerol-3-phosphate 3-phosphatidyltransferase | CDP-1,2-diisoheptadecanoylglycerol (15-methyl-hexadecanoyl, iso-C17) + Glycerol 3-phosphate => CMP + H+ + Phosphatidylglycerophosphate (15-methyl-hexadecanoyl, iso-C17) | cytoplasm | 2.7.8.5 | LBUCD034_RS05085 or pgsA [WP_014939844.1] | -
isoheptadecanoyl-Phosphatidylglycerophosphate phosphohydrolase | H2O + Phosphatidylglycerophosphate (15-methyl-hexadecanoyl, iso-C17) => Phosphatidylglycerol (15-methyl-hexadecanoyl, iso-C17) + phosphate | cytoplasm | 3.1.3.27 | KE627_RS04290 [WP_013728798.1] | -
isoheptadecanoyl-CDPdiacylglycerol-serine O-phosphatidyltransferase | CDP-1,2-diisoheptadecanoylglycerol (15-methyl-hexadecanoyl, iso-C17) + L-serine => CMP + H+ + Phosphatidylserine (15-methyl-hexadecanoyl, iso-C17) | cytoplasm | 2.7.8.8 | - | -
isoheptadecanoyl-phosphatidylserine decarboxylase | H+ + Phosphatidylserine (15-methyl-hexadecanoyl, iso-C17) => CO2 + Phosphatidylethanolamine (15-methyl-hexadecanoyl, iso-C17) | cytoplasm | 4.1.1.65 | - | -
glycerol-3-phosphate cytidylyltransferase | CTP + Glycerol 3-phosphate + H+ => CDPglycerol + Diphosphate | cytoplasm | 2.7.7.39 | tagD [WP_013728418.1] or LBUCD034_RS08315 | -
Glycerol-3-Phosphate Dehydrogenase (NAD) | Glycerol 3-phosphate + NAD+ <=> Dihydroxyacetone phosphate + H+ + NADH | cytoplasm | 1.1.1.94 | LBUCD034_RS07135 or LBUCD034_RS07135 | -
Alkaline Phosphatase | Dihydroxyacetone phosphate + H2O => glycerone + phosphate | cytoplasm | 3.1.3.1 | WP_014939459.1 or KE627_RS08320 [WP_013727317.1] or LBUCD034_RS02345 or WP_014940534.1 | -
Acyl-CoA:glycerone-phosphate O-acyltransferase | Acyl coenzyme A + Dihydroxyacetone phosphate <=> 1-acylglycerone 3-phosphate(2-) + CoA + H+ | cytoplasm | - | LBUCD034_RS09015 or WP_014940369.1 | -
glycerol-3-phosphate dehydrogenase (NADP) | Glycerol 3-phosphate + NADP+ => Dihydroxyacetone phosphate + H+ + NADPH | cytoplasm | 1.1.1.94 | LBUCD034_RS07135 or LBUCD034_RS07135 | -
glycerol-3-phosphate dehydrogenase (ubiquinone-8) | Glycerol 3-phosphate + Ubiquinone-8 => Dihydroxyacetone phosphate + Ubiquinol-8 | cytoplasm | 1.1.99.5 | WP_014940126.1 | -
glycerol 3 phosphate dehydrogenase FAD | FAD + Glycerol 3-phosphate => Dihydroxyacetone phosphate + FADH2 | cytoplasm | 1.1.5.3 | WP_014940126.1 | -
Glycerophosphodiester glycerophosphohydrolase | Glycerophosphodiester + H2O <=> Glycerol 3-phosphate + H+ + alcohol | cytoplasm | - | WP_014940756.1 | -
N-Acyl-L-amino-acid amidohydrolase | N-Acyl-L-amino acid + H2O <=> R total + H+ + L-2-Amino acid | cytoplasm | - | WP_014940505.1 or WP_014939108.1 | -
apolipoprotein N acyl transferase | Acetyl-CoA + H2O + 2,3,4,5-Tetrahydrodipicolinate <=> N Acetyl L 2 amino 6 oxopimelate + CoA | cytoplasm | 2.3.1.- | 1071400.3.1987.peg or 1071400.3.322.peg | -
CTP:D-fructose-6-phosphate 1-phosphotransferase | CTP + D-Fructose 6-phosphate <=> CDP + D-Fructose 1,6-bisphosphate + H+ | cytoplasm | - | LBUCD034_RS06770 or LBUCD034_RS08845 | -
diacylglycerol kinase (n-C12:0) | 1,2-Diacyl-sn-glycerol (didodecanoyl, n-C12:0) + ATP => ADP + H+ + 1,2-didodecanoyl-sn-glycerol 3-phosphate | cytoplasm | 2.7.1.107 | WP_014940315.1 or WP_014939648.1 or WP_014939370.1 or LBUCD034_RS05605 | -
diacylglycerol kinase (n-C14:0) | 1,2-Diacyl-sn-glycerol (ditetradecanoyl, n-C14:0) + ATP => ADP + H+ + 1,2-ditetradecanoyl-sn-glycerol 3-phosphate | cytoplasm | 2.7.1.107 | WP_014940315.1 or LBUCD034_RS05605 or WP_014939648.1 or WP_014939370.1 | -
diacylglycerol kinase (n-C14:1) | 1,2-Diacyl-sn-glycerol (ditetradec-7-enoyl, n-C14:1) + ATP => ADP + H+ + 1,2-ditetradec-7-enoyl-sn-glycerol 3-phosphate | cytoplasm | 2.7.1.107 | LBUCD034_RS05605 or WP_014939370.1 or WP_014939648.1 or WP_014940315.1 | -
diacylglycerol kinase (n-C16:0) | 1,2-Diacyl-sn-glycerol (dihexadecanoyl, n-C16:0) + ATP => ADP + H+ + 1,2-dihexadecanoyl-sn-glycerol 3-phosphate | cytoplasm | 2.7.1.107 | LBUCD034_RS05605 or WP_014939370.1 or WP_014939648.1 or WP_014940315.1 | -
diacylglycerol kinase (n-C16:1) | 1,2-Diacyl-sn-glycerol (dihexadec-9-enoyl, n-C16:1) + ATP => ADP + H+ + 1,2-dihexadec-9-enoyl-sn-glycerol 3-phosphate | cytoplasm | 2.7.1.107 | WP_014939370.1 or WP_014939648.1 or LBUCD034_RS05605 or WP_014940315.1 | -
diacylglycerol kinase (n-C18:0) | 1,2-Diacyl-sn-glycerol (dioctadecanoyl, n-C18:0) + ATP => ADP + H+ + 1,2-dioctadecanoyl-sn-glycerol 3-phosphate | cytoplasm | 2.7.1.107 | WP_014939648.1 or WP_014939370.1 or LBUCD034_RS05605 or WP_014940315.1 | -
diacylglycerol kinase (n-C18:1) | 1,2-Diacyl-sn-glycerol (dioctadec-11-enoyl, n-C18:1) + ATP => ADP + H+ + 1,2-dioctadec-11-enoyl-sn-glycerol 3-phosphate | cytoplasm | 2.7.1.107 | WP_014940315.1 or WP_014939648.1 or WP_014939370.1 or LBUCD034_RS05605 | -
Ethanolamine-Phosphate Cytidylyltransferase | (2-Aminoethyl)phosphonate + CTP + H+ => CMP-2-aminoethylphosphonate + Diphosphate | cytoplasm | 2.7.7.14 | LBUCD034_RS06485 | -
Glycerol 1,2-cyclic phosphate 2-glycerophosphohydrolase | Glycerol 1,2-cyclic phosphate + H2O <=> DL-Glyceryl 1-phosphate | cytoplasm | - | WP_014940756.1 | -
Glycerophosphodiester Phosphodiesterase (Glycerophosphocholine) | sn-Glycero-3-phosphocholine + H2O => Choline + Glycerol 3-phosphate + H+ | cytoplasm | 3.1.4.2, 3.1.4.46 | WP_014939824.1 or LBUCD034_RS06335 or WP_014939185.1 or WP_013726974.1 or LBUCD034_RS04960 or WP_014940020.1 or LBUCD034_RS00820 or LBUCD034_RS00780 or LBUCD034_RS11360 or WP_014940756.1 | -
Choline dehydrogenase (NADP) | Choline + NADP+ <=> betaine aldehyde + H+ + NADPH | cytoplasm | - | LBUCD034_RS06450 or KE627_RS00940 [WP_013728124.1] or LBUCD034_RS09115 or WP_014939168.1 or KE627_RS06635 [WP_014940749.1] or LBUCD034_RS07090 or LBUCD034_RS10875 or LBUCD034_RS04225 or WP_014940894.1 | -
Choline Kinase | ATP + Choline => ADP + choline phosphate(1-) + H+ | cytoplasm | 2.7.1.32 | LBUCD034_RS05870 or WP_014939958.1 | -
anteisoheptadecanoyl-Diacylglycerol kinase | 1,2-Dianteisoheptadecanoyl-sn-glycerol + ATP => ADP + H+ + 1,2-dianteisoheptadecanoyl-sn-glycerol 3-phosphate (14-methyl-hexadecanoyl, anteiso-C17) | cytoplasm | 2.7.1.107 | WP_014940315.1 or LBUCD034_RS05605 or WP_014939370.1 or WP_014939648.1 | -
anteisopentadecanoyl-Diacylglycerol kinase | 1,2-Dianteisopentadecanoyl-sn-glycerol + ATP => ADP + H+ + 1,2-dianteisopentadecanoyl-sn-glycerol 3-phosphate (12-methyl-tetradecanoyl, anteiso-C15) | cytoplasm | 2.7.1.107 | WP_014940315.1 or LBUCD034_RS05605 or WP_014939370.1 or WP_014939648.1 | -
isoheptadecanoyl-Diacylglycerol kinase | 1,2-Diisoheptadecanoyl-sn-glycerol + ATP => ADP + H+ + 1,2-diisoheptadecanoyl-sn-glycerol 3-phosphate (15-methyl-hexadecanoyl, iso-C17) | cytoplasm | 2.7.1.107 | LBUCD034_RS05605 or WP_014939370.1 or WP_014939648.1 or WP_014940315.1 | -
isohexadecanoyl-Diacylglycerol kinase | 1,2-Diisohexadecanoyl-sn-glycerol + ATP => ADP + H+ + 1,2-diisohexadecanoyl-sn-glycerol 3-phosphate (14-methyl-pentadecanoyl, iso-C16) | cytoplasm | 2.7.1.107 | WP_014940315.1 or LBUCD034_RS05605 or WP_014939370.1 or WP_014939648.1 | -
isopentadecanoyl-Diacylglycerol kinase | 1,2-Diisopentadecanoyl-sn-glycerol + ATP => ADP + H+ + 1,2-diisopentadecanoyl-sn-glycerol 3-phosphate (13-methyl-tetradecanoyl, iso-C15) | cytoplasm | 2.7.1.107 | WP_014940315.1 or WP_014939370.1 or WP_014939648.1 or LBUCD034_RS05605 | -
isotetradecanoyl-Diacylglycerol kinase | 1,2-Diisotetradecanoyl-sn-glycerol + ATP => ADP + H+ + 1,2-diisotetradecanoyl-sn-glycerol 3-phosphate (12-methyl-tridecanoyl, iso-C14) | cytoplasm | 2.7.1.107 | LBUCD034_RS05605 or WP_014939648.1 or WP_014939370.1 or WP_014940315.1 | -
Lysolecithin 2,3-acylmutase | 2-Acyl-Sn-Glycero-3-Phosphocholine <=> lysophosphatidylcholine | cytoplasm | - | LBUCD034_RS06955 or WP_014940104.1 | -
Lysophospholipase L1 (2-acylglycerophosphoethanolamine, n-C12:0) | 1-Acyl-sn-glycero-3-phosphoethanolamine (n-C12:0) + H2O => laurate + sn-Glycero-3-phosphoethanolamine + H+ | cytoplasm | 3.1.1.5 | LBUCD034_RS05660 | -
Glycerophosphodiester phosphodiesterase (Glycerophosphoethanolamine) | sn-Glycero-3-phosphoethanolamine + H2O => Ethanolamine + Glycerol 3-phosphate + H+ | cytoplasm | 3.1.4.46 | LBUCD034_RS04960 or LBUCD034_RS00780 or LBUCD034_RS00820 or WP_014940020.1 or LBUCD034_RS11360 or WP_014939824.1 or LBUCD034_RS06335 or WP_013726974.1 or WP_014939185.1 or WP_014940756.1 | -
Lysophospholipase L1 (2-acylglycerophosphoethanolamine, n-C14:0) | 1-Acyl-sn-glycero-3-phosphoethanolamine (n-C14:0) + H2O => sn-Glycero-3-phosphoethanolamine + H+ + tetradecanoate (n-C14:0) | cytoplasm | 3.1.1.5 | LBUCD034_RS05660 | -
Lysophospholipase L1 (2-acylglycerophosphoethanolamine, n-C14:1) | 1-Acyl-sn-glycero-3-phosphoethanolamine (n-C14:1) + H2O => sn-Glycero-3-phosphoethanolamine + H+ + tetradecenoate (n-C14:1) | cytoplasm | 3.1.1.5 | LBUCD034_RS05660 | -
Lysophospholipase L1 (2-acylglycerophosphoethanolamine, n-C16:0) | 1-Acyl-sn-glycero-3-phosphoethanolamine (n-C16:0) + H2O => sn-Glycero-3-phosphoethanolamine + H+ + Hexadecanoate (n-C16:0) | cytoplasm | 3.1.1.5 | LBUCD034_RS05660 | -
Lysophospholipase L1 (2-acylglycerophosphoethanolamine, n-C16:1) | 1-Acyl-sn-glycero-3-phosphoethanolamine (n-C16:1) + H2O => sn-Glycero-3-phosphoethanolamine + H+ + Hexadecenoate (n-C16:1) | cytoplasm | 3.1.1.5 | LBUCD034_RS05660 | -
Lysophospholipase L1 (2-acylglycerophosphoethanolamine, n-C18:0) | 1-Acyl-sn-glycero-3-phosphoethanolamine (n-C18:0) + H2O => sn-Glycero-3-phosphoethanolamine + H+ + octadecanoate (n-C18:0) | cytoplasm | 3.1.1.5 | LBUCD034_RS05660 | -
Lysophospholipase L1 (2-acylglycerophosphoethanolamine, n-C18:1) | 1-Acyl-sn-glycero-3-phosphoethanolamine (n-C18:1) + H2O => sn-Glycero-3-phosphoethanolamine + H+ + octadecenoate (n-C18:1) | cytoplasm | 3.1.1.5 | LBUCD034_RS05660 | -
Lysophospholipase L1 (2-acylglycerophosphoglycerol, n-C12:0) | 1-Acyl-sn-glycero-3-phosphoglycerol (n-C12:0) + H2O => laurate + Glycerophosphoglycerol + H+ | cytoplasm | 3.1.1.5 | LBUCD034_RS05660 | -
Glycerophosphodiester phosphodiesterase (Glycerophosphoglycerol) | Glycerophosphoglycerol + H2O => Glycerol 3-phosphate + Glycerol + H+ | cytoplasm | 3.1.4.46 | WP_014939185.1 or WP_013726974.1 or WP_014939824.1 or LBUCD034_RS06335 or LBUCD034_RS00820 or LBUCD034_RS00780 or WP_014940020.1 or LBUCD034_RS11360 or LBUCD034_RS04960 | -
Lysophospholipase L1 (2-acylglycerophosphoglycerol, n-C14:0) | 1-Acyl-sn-glycero-3-phosphoglycerol (n-C14:0) + H2O => Glycerophosphoglycerol + H+ + tetradecanoate (n-C14:0) | cytoplasm | 3.1.1.5 | LBUCD034_RS05660 | -
Lysophospholipase L1 (2-acylglycerophosphoglycerol, n-C14:1) | 1-Acyl-sn-glycero-3-phosphoglycerol (n-C14:1) + H2O => Glycerophosphoglycerol + H+ + tetradecenoate (n-C14:1) | cytoplasm | 3.1.1.5 | LBUCD034_RS05660 | -
Lysophospholipase L1 (2-acylglycerophosphoglycerol, n-C16:0) | 1-Acyl-sn-glycero-3-phosphoglycerol (n-C16:0) + H2O => Glycerophosphoglycerol + H+ + Hexadecanoate (n-C16:0) | cytoplasm | 3.1.1.5 | LBUCD034_RS05660 | -
Lysophospholipase L1 (2-acylglycerophosphoglycerol, n-C16:1) | 1-Acyl-sn-glycero-3-phosphoglycerol (n-C16:1) + H2O => Glycerophosphoglycerol + H+ + Hexadecenoate (n-C16:1) | cytoplasm | 3.1.1.5 | LBUCD034_RS05660 | -
Lysophospholipase L1 (2-acylglycerophosphoglycerol, n-C18:0) | 1-Acyl-sn-glycero-3-phosphoglycerol (n-C18:0) + H2O => Glycerophosphoglycerol + H+ + octadecanoate (n-C18:0) | cytoplasm | 3.1.1.5 | LBUCD034_RS05660 | -
Lysophospholipase L1 (2-acylglycerophosphoglycerol, n-C18:1) | 1-Acyl-sn-glycero-3-phosphoglycerol (n-C18:1) + H2O => Glycerophosphoglycerol + H+ + octadecenoate (n-C18:1) | cytoplasm | 3.1.1.5 | LBUCD034_RS05660 | -
Lysophospholipase L2 (2-acylglycerophosphotidate, n-C12:0) | 2-dodecanoyl-sn-glycerol 3-phosphate + H2O => laurate + Glycerol 3-phosphate + 2 H+ | cytoplasm | 3.1.1.5 | LBUCD034_RS05660 | -
Lysophospholipase L2 (2-acylglycerophosphotidate, n-C14:0) | 2-tetradecanoyl-sn-glycerol 3-phosphate + H2O => Glycerol 3-phosphate + 2 H+ + tetradecanoate (n-C14:0) | cytoplasm | 3.1.1.5 | LBUCD034_RS05660 | -
Lysophospholipase L2 (2-acylglycerophosphotidate, n-C14:1) | 2-tetradec-7-enoyl-sn-glycerol 3-phosphate + H2O => Glycerol 3-phosphate + 2 H+ + tetradecenoate (n-C14:1) | cytoplasm | 3.1.1.5 | LBUCD034_RS05660 | -
Lysophospholipase L2 (2-acylglycerophosphotidate, n-C16:0) | 2-hexadecanoyl-sn-glycerol 3-phosphate + H2O => Glycerol 3-phosphate + 2 H+ + Hexadecanoate (n-C16:0) | cytoplasm | 3.1.1.5 | LBUCD034_RS05660 | -
Lysophospholipase L2 (2-acylglycerophosphotidate, n-C16:1) | 2-hexadec-9-enoyl-sn-glycerol 3-phosphate + H2O => Glycerol 3-phosphate + 2 H+ + Hexadecenoate (n-C16:1) | cytoplasm | 3.1.1.5 | LBUCD034_RS05660 | -
Lysophospholipase L2 (2-acylglycerophosphotidate, n-C18:0) | 2-octadecanoyl-sn-glycerol 3-phosphate + H2O => Glycerol 3-phosphate + 2 H+ + octadecanoate (n-C18:0) | cytoplasm | 3.1.1.5 | LBUCD034_RS05660 | -
Lysophospholipase L2 (2-acylglycerophosphotidate, n-C18:1) | 2-octadec-11-enoyl-sn-glycerol 3-phosphate + H2O => Glycerol 3-phosphate + 2 H+ + octadecenoate (n-C18:1) | cytoplasm | 3.1.1.5 | LBUCD034_RS05660 | -
Lysophospholipase L2 (2-acylglycerophosphoethanolamine, n-C12:0) | 2-Acyl-sn-glycero-3-phosphoethanolamine (n-C12:0) + H2O => laurate + sn-Glycero-3-phosphoethanolamine + H+ | cytoplasm | 3.1.1.5 | LBUCD034_RS05660 | -
Lysophospholipase L2 (2-acylglycerophosphoethanolamine, n-C14:0) | 2-Acyl-sn-glycero-3-phosphoethanolamine (n-C14:0) + H2O => sn-Glycero-3-phosphoethanolamine + H+ + tetradecanoate (n-C14:0) | cytoplasm | 3.1.1.5 | LBUCD034_RS05660 | -
Lysophospholipase L2 (2-acylglycerophosphoethanolamine, n-C14:1) | 2-Acyl-sn-glycero-3-phosphoethanolamine (n-C14:1) + H2O => sn-Glycero-3-phosphoethanolamine + H+ + tetradecenoate (n-C14:1) | cytoplasm | 3.1.1.5 | LBUCD034_RS05660 | -
Lysophospholipase L2 (2-acylglycerophosphoethanolamine, n-C16:0) | 2-Acyl-sn-glycero-3-phosphoethanolamine (n-C16:0) + H2O => sn-Glycero-3-phosphoethanolamine + H+ + Hexadecanoate (n-C16:0) | cytoplasm | 3.1.1.5 | LBUCD034_RS05660 | -
Lysophospholipase L2 (2-acylglycerophosphoethanolamine, n-C16:1) | 2-Acyl-sn-glycero-3-phosphoethanolamine (n-C16:1) + H2O => sn-Glycero-3-phosphoethanolamine + H+ + Hexadecenoate (n-C16:1) | cytoplasm | 3.1.1.5 | LBUCD034_RS05660 | -
Lysophospholipase L2 (2-acylglycerophosphoethanolamine, n-C18:0) | 2-Acyl-sn-glycero-3-phosphoethanolamine (n-C18:0) + H2O => sn-Glycero-3-phosphoethanolamine + H+ + octadecanoate (n-C18:0) | cytoplasm | 3.1.1.5 | LBUCD034_RS05660 | -
Lysophospholipase L2 (2-acylglycerophosphoethanolamine, n-C18:1) | 2-Acyl-sn-glycero-3-phosphoethanolamine (n-C18:1) + H2O => sn-Glycero-3-phosphoethanolamine + H+ + octadecenoate (n-C18:1) | cytoplasm | 3.1.1.5 | LBUCD034_RS05660 | -
Lysophospholipase L2 (2-acylglycerophosphoglycerol, n-C12:0) | 2-Acyl-sn-glycero-3-phosphoglycerol (n-C12:0) + H2O => laurate + Glycerophosphoglycerol + H+ | cytoplasm | 3.1.1.5 | LBUCD034_RS05660 | -
Lysophospholipase L2 (2-acylglycerophosphoglycerol, n-C14:0) | 2-Acyl-sn-glycero-3-phosphoglycerol (n-C14:0) + H2O => Glycerophosphoglycerol + H+ + tetradecanoate (n-C14:0) | cytoplasm | 3.1.1.5 | LBUCD034_RS05660 | -
Lysophospholipase L2 (2-acylglycerophosphoglycerol, n-C14:1) | 2-Acyl-sn-glycero-3-phosphoglycerol (n-C14:1) + H2O => Glycerophosphoglycerol + H+ + tetradecenoate (n-C14:1) | cytoplasm | 3.1.1.5 | LBUCD034_RS05660 | -
Lysophospholipase L2 (2-acylglycerophosphoglycerol, n-C16:0) | 2-Acyl-sn-glycero-3-phosphoglycerol (n-C16:0) + H2O => Glycerophosphoglycerol + H+ + Hexadecanoate (n-C16:0) | cytoplasm | 3.1.1.5 | LBUCD034_RS05660 | -
Lysophospholipase L2 (2-acylglycerophosphoglycerol, n-C16:1) | 2-Acyl-sn-glycero-3-phosphoglycerol (n-C16:1) + H2O => Glycerophosphoglycerol + H+ + Hexadecenoate (n-C16:1) | cytoplasm | 3.1.1.5 | LBUCD034_RS05660 | -
Lysophospholipase L2 (2-acylglycerophosphoglycerol, n-C18:0) | 2-Acyl-sn-glycero-3-phosphoglycerol (n-C18:0) + H2O => Glycerophosphoglycerol + H+ + octadecanoate (n-C18:0) | cytoplasm | 3.1.1.5 | LBUCD034_RS05660 | -
Lysophospholipase L2 (2-acylglycerophosphoglycerol, n-C18:1) | 2-Acyl-sn-glycero-3-phosphoglycerol (n-C18:1) + H2O => Glycerophosphoglycerol + H+ + octadecenoate (n-C18:1) | cytoplasm | 3.1.1.5 | LBUCD034_RS05660 | -
CTP:N-methylethanolamine-phosphate cytidylyltransferase | N-methylethanolaminium phosphate(1-) + CTP + H+ <=> CDP-N-methylethanolamine + Diphosphate | cytoplasm | - | LBUCD034_RS06910 | -
Serine-phosphoethanolamine ethanolaminephosphohydrolase | H2O + Serine phosphoethanolamine <=> O-phosphonatoethanaminium(1-) + H+ + L-serine | cytoplasm | - | LBUCD034_RS02285 | -
Phosphoethanolamine Cytidyltransferase | CTP + O-phosphonatoethanaminium(1-) + H+ => CDP-ethanolamine(1-) + Diphosphate | cytoplasm | 2.7.7.14 | LBUCD034_RS06485 | -
Alkyl Acylglycerol Phosphoethanolamine Transferase | 1-alkyl 2-acylglycerol + CDP-ethanolamine(1-) + H+ => 1-alkyl 2-acylglycerol 3-phosphoethanolamine + CMP + H2O | cytoplasm | - | LBUCD034_RS03550 or WP_044502728.1 | -
CDP-ethanolamine:N-acylsphingosine ethanolaminephosphotransferase | CDP-ethanolamine(1-) + N-acylsphingosine => CMP + H+ + Ceramide phosphoethanolamine | cytoplasm | - | WP_044502744.1 | -